Organism: Rattus norvegicus (translated from human by orthology)

Regulation collected from pathway and interaction resources:
- Phosphorylation at Thr84 by Prkcd [SIGNOR; PMID 18701084]

Target: Nr2f6
Identifier: O09017
Protein name: Nuclear receptor subfamily 2 group F member 6